Lyst
Organism: Rattus norvegicus (translated from human by orthology)
Evidence: text mining, prediction, high-throughput screens or automatic expansion of pathway diagrams; not curated as such by hand
Identifier: A0A8I6B436

Text-mined or predicted regulation:
- Tp53 (Cellular tumor antigen p53) regulates transcription of Lyst [PAZAR, DoRothEA confidence D; PMID 21394211]
- Transcription factors without a cited paper, each regulates transcription of Lyst: A0A8I5ZMQ8, A6KC47, Egr1, Ets1, Fos, Foxa1, Hnf4a, Mitf, Prdm14, Spi1 [PAZAR, DoRothEA confidence D]; A6HIJ2, Ascl1, Gtf2b, Maf, Mafb, Mafg, Nfkb1, Nfkb2, Relb, Znf143 [ReMap, DoRothEA confidence D]; Atf2, Rbpj, Stat5b [ARACNe-GTEx, ReMap, DoRothEA confidence C]; Tal1 [ARACNe-GTEx, PAZAR, DoRothEA confidence D]; Tfap2c [HOCOMOCO, PAZAR, DoRothEA confidence C]